One subsystem of EMBL GEMs Chromobacterium violaceum ATCC 12472, a genome-scale metabolic model of Chromobacterium violaceum ATCC 12472: 6 reactions and 3 genes.
The model file names no subsystems; reactions are grouped by the subsystem or pathway that their identifiers have in BiGG, VMH, KEGG or MetaCyc, so a group may be only a fragment of its pathway.

reaction | equation | compartment | EC | gene rule | PMID
Acetyl CoA C acyltransferase  decanoyl CoA | Acetyl-CoA + Decanoyl CoA ⇌ 3-Oxododecanoyl-CoA + CoA | cytosol | 2.3.1.16 | CV_RS13330 | -
Acetyl CoA C acyltransferase  dodecanoyl CoA | Acetyl-CoA + Dodecanoyl CoA n C120CoA ⇌ 3-Oxotetradecanoyl-CoA + CoA | cytosol | - | CV_RS13330 | -
Acyl CoA dehydrogenase  2 methylbutnoyl CoA | O2 + 2 2-Methylbutanoyl-CoA → 2 H2O + 2 Trans-2-Methylbut-2-enoyl-CoA | cytosol | 1.3.99.2 | - | -
Acyl CoA dehydrogenase  decanoyl CoA | NAD+ + Decanoyl CoA ⇌ Trans-Dec-2-enoyl-CoA + H+ + NADH | cytosol | 1.1.1, 1.3.99.3 | CV_RS10185 | -
Acyl CoA dehydrogenase  dodecanoyl CoA | NAD+ + Dodecanoyl CoA n C120CoA ⇌ H+ + NADH + Trans Dodec 2 enoyl CoA | cytosol | - | CV_RS10185 | -
3 hydroxyacyl CoA dehydrogenase | NAD+ + 3-Hydroxy-2-methylpropanoate → H+ + NADH + S Methylmalonate semialdehyde | cytosol | - | CV_RS13335 | -

Subsystem: Lipids